Organism: Vitreimonas silvestris. Proteins placed by automatic annotation (unreviewed entries).

Member: 6-carboxytetrahydropterin synthase (EC 4.1.2.50). Genes: DSM104635_01296 (A0A6I6MNX3)
  7,8-dihydroneopterin 3'-triphosphate + H2O = 6-carboxy-5,6,7,8-tetrahydropterin + triphosphate + acetaldehyde + 2 H(+) [RHEA:27966]
Member: 7-carboxy-7-deazaguanine synthase (EC 4.3.99.3). Genes: queE (DSM104635_00685, A0A6I6MJ60)
  6-carboxy-5,6,7,8-tetrahydropterin + H(+) = 7-carboxy-7-carbaguanine + NH4(+) [RHEA:27974]
Member: 7-cyano-7-deazaguanine synthase (EC 6.3.4.20). Genes: queC (DSM104635_00684, A0A6I6MGR1)
  7-carboxy-7-carbaguanine + NH4(+) + 2 ATP = 7-cyano-7-carbaguanine + 2 AMP + 2 diphosphate + 2 H(+) [RHEA:27982]

Pathway: 7-cyano-7-deazaguanine biosynthesis (purine metabolism) in Vitreimonas silvestris.
